EMBL GEMs Anaerotignum neopropionicum DSM 3847: Oxidative Phosphorylation
Organism: Anaerotignum neopropionicum DSM 3847
4 reactions and 5 genes.
The model file names no subsystems; reactions are grouped by the subsystem or pathway that their identifiers have in BiGG, VMH, KEGG or MetaCyc, so a group may be only a fragment of its pathway.

- ATP [cytosol] + H2O [cytosol] + Calcium [extracellular space] => ADP [cytosol] + Calcium [cytosol] + H+ [cytosol] + Phosphate [cytosol]. Calcium transport via ABC system (EC 3.6.3.8), encoded by WP_066083576.1.
- L-Lactate + Ubiquinone-8 => Pyruvate + Ubiquinol-8 in the cytosol. L-Lactate dehydrogenase (ubiquinone) (EC 1.1.2.3), encoded by WP_066091058.1.
- L-Lactate + Menaquinone 8 => Menaquinol 8 + Pyruvate in the cytosol. L-Lactate dehydrogenase (menaquinone) (EC 1.1.2.3), encoded by WP_066091058.1.
- H+ + NADPH + Oxidized thioredoxin => NADP+ + Reduced thioredoxin in the cytosol. Thioredoxin reductase (NADPH) (EC 1.8.1.9), encoded by WP_066083559.1 or WP_066087122.1 or WP_066087918.1.

Genes: WP_066083576.1, WP_066091058.1, WP_066083559.1, WP_066087122.1, WP_066087918.1